# Lipid metabolism > glycerolipid biosynthesis > phosphatidate > plastidial phosphatidate biosynthesis > lysophosphatidate acyltransferase (ATS2)

Organism: Salvia bowleyana
Source: MapMan bin assignment (PLAZA 5.0)

Genes assigned to this bin (1):
- SalBow1G5186

Identifier: 5.2.1.1.3
Parent bin: Lipid metabolism > glycerolipid biosynthesis > phosphatidate > plastidial phosphatidate biosynthesis
